CTSH
Organism: Homo sapiens
Evidence: text mining, prediction, high-throughput screens or automatic expansion of pathway diagrams; not curated as such by hand
Identifier: P09668
Protein name: Pro-cathepsin H

Text-mined or predicted regulation:
1. Transcription factors without a cited paper, each regulates transcription of CTSH: CEBPA, ESR1, ZNF263 [PAZAR, DoRothEA confidence D]; CEBPB, EP300, FOS, FOSL1, FOSL2, FOXA2, HDAC2, HEY1, HNF4G, JUN, JUNB, JUND, MAX, MXI1, RAD21, SMARCC1, SMC3, STAT3, USF2 [ENCODE-distal]; CTCF, EGR1, FOXA1, HNF4A, TFAP2C [ENCODE-distal, PAZAR, DoRothEA confidence D]; GATA3 [ARACNe-GTEx, PAZAR, DoRothEA confidence D]; MYB [RegNetwork, TRED, DoRothEA confidence D]; MYNN, SMAD5, STAT5A [ReMap, DoRothEA confidence D]